# Secondary metabolism > terpenoids > mevalonate pathway > 3-hydroxy-3-methylglutaryl-CoA reductase

Organism: Oryza sativa Japonica Group
Source: MapMan bin assignment (MapMan store resource 541)

Genes assigned to this bin (2):
- LOC4346017 (3-hydroxy-3-methylglutaryl-coenzyme A reductase 3-like)
- LOC4347443 (3-hydroxy-3-methylglutaryl-coenzyme A reductase 3-like)

Identifier: 9.1.1.3
Parent bin: Secondary metabolism > terpenoids > mevalonate pathway
